A KEGG organism pathway
Organism: Phaeoacremonium minimum (Eukaryotes > Fungi > Ascomycetes > Sordariomycetes)
Projected from a reference pathway through KEGG orthologs, so not all of it need apply to this organism.

Genes:
  UCRPA7_1048: putative 40s ribosomal protein s0 protein [K02998]
  UCRPA7_2113: putative 40s ribosomal protein s2 protein [K02981]
  UCRPA7_6355: putative 40s ribosomal protein s3 protein [K02985]
  UCRPA7_8369: putative 40s ribosomal protein s3ae protein [K02984]
  UCRPA7_2817: putative 40s ribosomal protein s4 protein [K02987]
  UCRPA7_7525: putative 40s ribosomal protein s5 protein [K02989]
  UCRPA7_5130: putative 40s ribosomal protein s6 protein [K02991]
  UCRPA7_6635: putative 40s ribosomal protein s7 protein [K02993]
  UCRPA7_5127: putative 40s ribosomal protein s8 protein [K02995]
  UCRPA7_2655: putative 40s ribosomal protein s9 protein [K02997]
  UCRPA7_4119: putative 40s ribosomal protein s10-a protein [K02947]
  UCRPA7_3653: putative 40s ribosomal protein s11 protein [K02949]
  UCRPA7_2246: putative 40s ribosomal protein s12 protein [K02951]
  UCRPA7_4034: putative 40s ribosomal protein s13 protein [K02953]
  UCRPA7_3872: putative 40s ribosomal protein s14 protein [K02955]
  UCRPA7_1092: putative 40s ribosomal protein s15 protein [K02958]
  UCRPA7_2245: putative 40s ribosomal protein s22 protein [K02957]
  UCRPA7_3864: putative 40s ribosomal protein s16 protein [K02960]
  UCRPA7_6813: putative 40s ribosomal protein s17 protein [K02962]
  UCRPA7_6352: putative 40s ribosomal protein s18 protein [K02964]
  UCRPA7_5377: putative 40s ribosomal protein s19 protein [K02966]
  UCRPA7_6029: putative 40s ribosomal protein s20 protein [K02969]
  UCRPA7_8616: putative 40s ribosomal protein s21 protein [K02971]
  UCRPA7_4080: putative 40s ribosomal protein s23 protein [K02973]
  UCRPA7_266: putative 40s ribosomal protein s24 protein [K02974]
  UCRPA7_7524: putative 40s ribosomal protein s25 protein [K02975]
  UCRPA7_3241: putative 40s ribosomal protein s26 protein [K02976]
  UCRPA7_4924: putative 40s ribosomal protein s27 protein [K02978]
  UCRPA7_3242: putative ubiquitin-40s ribosomal protein s31 fusion protein [K02977]
  UCRPA7_4926: putative 40s ribosomal protein s28 protein [K02979]
  UCRPA7_5018: putative guanine nucleotide-binding protein subunit beta-like protein [K14753]
  UCRPA7_7149: putative 37s ribosomal protein mrp4 protein [K02967]
  UCRPA7_464: putative 30s ribosomal subunit protein [K02986]
  UCRPA7_5112: putative 37s ribosomal protein s5 protein [K02988]
  UCRPA7_5350: putative 37s ribosomal protein mrp17 protein [K02990]
  UCRPA7_778: putative ribosomal protein s7 protein [K02992]
  UCRPA7_5674: putative mitochondrial 37s ribosomal protein s8 protein [K02994]
  UCRPA7_8350: putative 40s ribosomal protein s9 protein [K02996]
  UCRPA7_1436: putative 30s ribosomal protein s10 protein [K02946]
  UCRPA7_2016: putative mitochondrial ribosomal protein subunit s18 protein [K02948]
  UCRPA7_8129: putative 37s ribosomal protein s12 protein [K02950]
  UCRPA7_6917: putative mitochondrial 37s ribosomal protein sws2 protein [K02952]
  UCRPA7_955: putative 37s ribosomal protein s18 protein [K02963]
  UCRPA7_7735: putative mitochondrial ribosomal protein s19 protein [K02965]
  UCRPA7_879: putative 37s ribosomal protein rsm25 protein [K17402]
  UCRPA7_8057: putative mitochondrial ribosomal protein [K17408]
  UCRPA7_192: putative mitochondral 37s ribosomal protein [K17411]
  UCRPA7_4167: putative mitochondrial ribosomal small subunit component protein [K17413]
  UCRPA7_2762: putative 37s ribosomal protein mrp10 protein [K27290]
  UCRPA7_8814: putative ribosomal protein ymr-31 protein [K17417]
  UCRPA7_4002: putative 60s ribosomal protein l3 protein [K02925]
  UCRPA7_3058: putative 60s ribosomal protein l4-a protein [K02930]
  UCRPA7_5182: putative 60s ribosomal protein l5 protein [K02932]
  UCRPA7_2424: putative 60s ribosomal protein l6 protein [K02934]
  UCRPA7_3873: putative 60s ribosomal protein l7 protein [K02937]
  UCRPA7_2716: putative 60s ribosomal protein l8 protein [K02936]
  UCRPA7_1681: putative 60s ribosomal protein l2 protein [K02938]
  UCRPA7_6704: putative 60s ribosomal protein l9 protein [K02940]
  UCRPA7_7463: putative 60s ribosomal protein l10 protein [K02866]
  UCRPA7_5315: putative 60s ribosomal protein l10a protein [K02865]
  UCRPA7_6670: putative 60s ribosomal protein l11 protein [K02868]
  UCRPA7_8339: putative 60s ribosomal protein l12 protein [K02870]
  UCRPA7_5267: putative 60s ribosomal protein l13 protein [K02873]
  UCRPA7_5775: putative 60s ribosomal protein l16 protein [K02872]
  UCRPA7_5400: putative ribosomal protein l14 protein [K02875]
  UCRPA7_4501: putative 60s ribosomal protein l15 protein [K02877]
  UCRPA7_8391: putative 60s ribosomal protein l17 protein [K02880]
  UCRPA7_2773: putative 60s ribosomal protein l18 protein [K02883]
  UCRPA7_3691: putative 60s ribosomal protein l20 protein [K02882]
  UCRPA7_5013: putative 60s ribosomal protein l19 protein [K02885]
  UCRPA7_2656: putative 60s ribosomal protein l21 protein [K02889]
  UCRPA7_8300: putative 60s ribosomal protein l23 protein [K02894]
  UCRPA7_1635: putative 60s ribosomal protein l25 protein [K02893]
  UCRPA7_2810: putative 60s ribosomal protein l24 protein [K02896]
  UCRPA7_963: putative ribosome biogenesis protein rlp24 protein [K02896]
  UCRPA7_8248: putative 60s ribosomal protein l26 protein [K02898]
  UCRPA7_4425: putative 60s ribosomal protein l27 protein [K02901]
  UCRPA7_1323: putative 60s ribosomal protein l28 protein [K02900]
  UCRPA7_1623: putative ribosomal protein l28e protein [K02903]
  UCRPA7_7462: putative 60s ribosomal protein l30 protein [K02908]
  UCRPA7_3641: putative 60s ribosomal protein l31 protein [K02910]
  UCRPA7_3884: putative 60s ribosomal protein l32 protein [K02912]
  UCRPA7_5360: putative 60s ribosomal protein l34 protein [K02915]
  UCRPA7_2431: putative 60s ribosomal protein l35 protein [K02918]
  UCRPA7_6510: putative 60s ribosomal protein l33 protein [K02917]
  UCRPA7_7550: putative 60s ribosomal protein l36 protein [K02920]
  UCRPA7_2669: putative 60s ribosomal protein l37 protein [K02922]
  UCRPA7_1755: putative 60s ribosomal protein l43 protein [K02921]
  UCRPA7_6959: putative 60s ribosomal protein l38 protein [K02923]
  UCRPA7_7943: putative ubiquitin-60s ribosomal protein l40 protein [K02927]
  UCRPA7_986: putative 60s ribosomal protein l44 protein [K02929]
  UCRPA7_2459: putative 60s acidic ribosomal protein p0 protein [K02941]
  UCRPA7_2594: putative 60s acidic ribosomal protein p1 protein [K02942]
  UCRPA7_6692: putative 60s acidic ribosomal protein p2 protein [K02943]
  UCRPA7_4276: putative 50s ribosomal protein l1 protein [K02863]
  UCRPA7_6554: putative mitochondrial 54s ribosomal protein rml2 protein [K02886]
  UCRPA7_5100: putative 50s ribosomal protein l3 protein [K02906]
  UCRPA7_6895: putative 60s ribosomal protein mitochondrial precursor protein [K02926]
  UCRPA7_7862: putative 54s ribosomal protein l7 protein [K02931]
  UCRPA7_3018: putative mitochondrial 54s ribosomal protein 19 protein [K02867]
  UCRPA7_1429: putative 54s ribosomal protein l12 protein [K02935]
  UCRPA7_3857: putative 50s ribosomal protein l13 protein [K02871]
  UCRPA7_5353: putative 54s ribosomal protein l10 protein [K02876]
  UCRPA7_2232: putative ribosomal protein l19 protein [K02884]
  UCRPA7_6690: putative aconitate hydratase protein [K02888]
  UCRPA7_494: putative ribosomal protein l23 protein [K02892]
  UCRPA7_4486: putative kow domain-containing protein domain-containing protein [K02895]
  UCRPA7_4217: putative 54s ribosomal protein l24 protein [K02902]
  UCRPA7_5146: putative 50s ribosomal protein [K02907]
  UCRPA7_637: putative ring finger domain protein [K17421]
  UCRPA7_4706: putative 50s ribosomal protein 27 protein [K17422]
  UCRPA7_10: putative mitochondrial 54s ribosomal protein l51 protein [K17424]
  UCRPA7_1753: putative 54s ribosomal protein l17 protein [K17427]
  UCRPA7_7950: putative 50s ribosomal protein l4 protein [K17428]
  UCRPA7_6045: putative mitochondrial large ribosomal subunit protein [K17430]
  UCRPA7_2565: putative mitochondrial ribosomal protein l44 protein [K17434]
  UCRPA7_2068: putative diphthamide biosynthesis protein 4 protein [K17438]
  UCRPA7_6896: putative ribosomal protein 35 protein [K17439]
  UCRPA7_7474: putative 50s ribosomal protein mrp49 protein [K17440]

This pathway is Ribosome - Phaeoacremonium minimum.
KEGG pathway tmn03010
Class: Genetic Information Processing > Translation
